MapMan bin: Cytoskeleton organisation > microtubular network > microtubule Tubulin heterodimer formation
Species: Setaria viridis
Database: MapMan bin assignment (PLAZA 5.0)
Identifier: 20.1.2
Parent bin: Cytoskeleton organisation > microtubular network
Child terms with annotated genes: Cytoskeleton organisation > microtubular network > microtubule Tubulin heterodimer formation > gamma-Tubulin Ring Complex (gamma-TuRC) (7); Cytoskeleton organisation > microtubular network > microtubule Tubulin heterodimer formation > Augmin gamma-Tubulin Ring Complex recruiting complex (10); Cytoskeleton organisation > microtubular network > microtubule Tubulin heterodimer formation > CCT-interacting tubulin folding cofactor (PLP3) (1)

Cytoskeleton organisation > microtubular network > microtubule Tubulin heterodimer formation > gamma-Tubulin Ring Complex (gamma-TuRC) (7):
- LOC117842341 (gamma-tubulin complex component 3)
- LOC117850277 (uncharacterized LOC117850277)
- LOC117851446 (protein NEDD1)
- LOC117863711 (uncharacterized LOC117863711)
- LOC117864358 (tubulin gamma-2 chain)
- LOC117864776 (gamma-tubulin complex component 2)
- LOC117865414 (gamma-tubulin complex component 4)

Cytoskeleton organisation > microtubular network > microtubule Tubulin heterodimer formation > Augmin gamma-Tubulin Ring Complex recruiting complex (10):
LOC117838408, LOC117840341, LOC117842801, LOC117842984, LOC117845257, LOC117848848, LOC117852182, LOC117857781, LOC117860131, LOC117861136

Cytoskeleton organisation > microtubular network > microtubule Tubulin heterodimer formation > CCT-interacting tubulin folding cofactor (PLP3) (1):
LOC117867087
